Pathway: Cytokine-cytokine receptor interaction - Haliaeetus albicilla (white-tailed eagle)
KEGG pathway hald04060
Organism: Haliaeetus albicilla (white-tailed eagle) (Eukaryotes > Animals > Birds > Accipitriformes)
The steps and any description are KEGG's general ones. This genome's genes are matched to them by orthology.
Class: Environmental Information Processing > Signaling molecules and interaction

## Interactions and regulation (reference wiring, genes placed by orthology)
Key: -> activation, -| inhibition, => induced expression, =| repressed expression, --- binding, -+- dissociation, ..> indirect effect, -/- lost interaction, ... state change.
IL6 -> IL6ST
104324729 [IFNA]/104310525 [IFNA] -> the complex of IFNAR2 + IFNAR1
CCL19 -> ACKR4; CCR7
104314377 [CCL4]/104314378 [CCL4] -> 104312417 [CCR5]
104319271 [IL8] group (104319271 [IL8], 104319272 [IL8], 104324955 [IL8], 104324136 [IL8]) -> 104317195 [CXCR2]
104317093 [IL2] -> the complex of IL2RG + IL2RB + IL2RA; the complex of IL2RG + IL2RB
IL7 -> the complex of IL7R + IL2RG
IL12A/IL12B -> IL12RB2
IFNG -> the complex of IFNGR2 + IFNGR1
FASLG -> TNFRSF6B; FAS
TGFB2 is linked to the complex of TGFBR1 + TGFBR2 (relation type not given)
TGFB3 is linked to the complex of TGFBR1 + TGFBR2 and TGFBR2 (relation type not given)
BMP2/104320973 [BMP2] -> the complex of BMPR1A + ACVR2A; the complex of BMPR1A + ACVR2B; the complex of BMPR1A + BMPR2; the complex of ACVR2A + BMPR1B; the complex of BMPR1B + ACVR2B; the complex of BMPR2 + BMPR1B
GDF5 -> the complex of BMPR1A + ACVR2A; the complex of BMPR1A + ACVR2B; the complex of BMPR1A + BMPR2; the complex of ACVR2A + BMPR1B; the complex of BMPR1B + ACVR2B; the complex of BMPR2 + BMPR1B
104315551 [CCL17] -> CCR4
104314376 [CCL5] -> CCR4; 104312417 [CCR5]
104325953 [IL9] -> IL2RG
IL15 -> the complex of IL2RG + IL2RB
104319689 [IL1B] -> the complex of IL1RAP + 104322108 [IL1R1]; IL1R2
TNFSF15 -> TNFRSF6B
GDF2 is linked to ACVR2A and BMPR2 (relation type not given)
BMP10 is linked to ACVR2A and BMPR2 (relation type not given)
BMP3 is linked to ACVR2B (relation type not given)
CXCL12 -> CXCR4; ACKR3
IL18 -> the complex of IL18RAP + IL18R1
GDF10 is linked to the complex of ACVR1B + ACVR2A (relation type not given)
104312462 [IL5] -> IL5RA
IL17A -> IL17RA
TNFSF11 -> TNFRSF11B; TNFRSF11A
TNFSF8 -> TNFRSF8
INHBA is linked to the complex of ACVR1B + ACVR2A and the complex of ACVR1B + ACVR2B (relation type not given)
INHBB is linked to the complex of ACVR1B + ACVR2A, the complex of ACVR1B + ACVR2B, ACVR2A and ACVR2B (relation type not given)
GDF1 is linked to the complex of ACVR1B + ACVR2A, the complex of ACVR1B + ACVR2B, ACVR2A and ACVR2B (relation type not given)
MSTN -> the complex of TGFBR1 + ACVR2B; the complex of ACVR1B + ACVR2B
BMP6 -> the complex of ACVR2A + ACVR1; the complex of ACVR1 + ACVR2B; the complex of BMPR2 + ACVR1; the complex of BMPR1A + ACVR2A; the complex of BMPR1A + ACVR2B; the complex of BMPR1A + BMPR2; the complex of BMPR1B + ACVR2A; the complex of BMPR1B + ACVR2B; the complex of BMPR2 + BMPR1B
BMP7 -> the complex of ACVR2A + ACVR1; the complex of ACVR1 + ACVR2B; the complex of BMPR2 + ACVR1; the complex of BMPR1A + ACVR2A; the complex of BMPR1A + ACVR2B; the complex of BMPR1A + BMPR2; the complex of BMPR1B + ACVR2A; the complex of BMPR1B + ACVR2B; the complex of BMPR2 + BMPR1B
104313892 [XCL] -> XCR1
IL10 -> IL10RB
104319872 [IL17F] -> IL17RA
CD40LG -> CD40
GDF9 is linked to the complex of ACVR1B + BMPR2 (relation type not given)
CCL20 -> CCR6
104315553 [CX3CL1] -> CX3CR1
104318771 [GH] -> GHR
PRL -> PRLR
104320114 [IL20] -> the complex of IL20RA + IL20RB; IL20RB
IL22 -> IL10RB
IL16 -> CD4
TNFSF13B -> TNFRSF17
CSF1 -> CSF1R

## Genes
CCL19 (104320431): C-C motif chemokine 19 [K05512]
104314377: C-C motif chemokine 4-like [K12964]
104314378: C-C motif chemokine 4 homolog isoform X1 [K12964]
104315551: C-C motif chemokine 3-like [K21083]
104314376: C-C motif chemokine 5-like [K12499]
CCL20 (104324399): C-C motif chemokine 20 [K14625]
104319271: interleukin-8 [K10030]
104319272: interleukin-8-like [K10030]
104324955: interleukin-8-like [K10030]
104324136: interleukin-8-like [K10030]
CXCL12 (104325315): stromal cell-derived factor 1 [K10031]
104313892: lymphotactin-like [K05507]
104315553: putative GPI-anchored protein PB15E9.01c [K05508]
104317093: interleukin-15-like [K05429]
IL7 (104316015): uncharacterized protein LOC104316015 [K05431]
104325953: uncharacterized protein LOC104325953 [K05432]
IL15 (104315067): interleukin-15 [K05433]
104312462: uncharacterized protein LOC104312462 [K05428]
104318771: somatotropin [K05438]
PRL (104315575): prolactin isoform X1 [K05439]
THPO (104311248): thrombopoietin-like [K06854]
IL6 (104319966): interleukin-6 [K05405]
IL12A (104312900): interleukin-12 subunit alpha [K05406]
IL12B (104316525): interleukin-12 subunit beta [K05425]
IL10 (104320115): interleukin-10 [K05443]
104320114: interleukin-20-like [K22667]
IL22 (104313020): interleukin-22 [K05445]
104324729: interferon beta-like [K05414]
104310525: interferon epsilon-like [K05414]
IFNG (104313019): interferon gamma [K04687]
104319689: interleukin-1 receptor antagonist protein-like [K04519]
IL18 (104311772): interleukin-18 isoform X1 [K05482]
IL17A (104319873): interleukin-17F-like [K05489]
104319872: interleukin-17F-like [K05494]
IL17B (104314780): LOW QUALITY PROTEIN: interleukin-17B [K05490]
IL17D (104319449): interleukin-17D [K05492]
IL16 (104317381): pro-interleukin-16 [K22628]
CSF1 (104326015): LOW QUALITY PROTEIN: macrophage colony-stimulating factor 1 [K05453]
FASLG (104323772): tumor necrosis factor ligand superfamily member 6 [K04389]
TNFSF15 (104324939): tumor necrosis factor ligand superfamily member 15-like [K05478]
TNFSF10 (104318504): LOW QUALITY PROTEIN: tumor necrosis factor ligand superfamily member 10 [K04721]
NGF (104323303): beta-nerve growth factor [K02582]
TNFSF11 (104319076): tumor necrosis factor ligand superfamily member 11 [K05473]
TNFSF8 (104310443): tumor necrosis factor ligand superfamily member 8-like [K05471]
CD40LG (104315217): CD40 ligand [K03161]
TNFSF13B (104311810): tumor necrosis factor ligand superfamily member 13B [K05476]
TGFB2 (104319252): transforming growth factor beta-2 [K13376]
TGFB3 (104321540): transforming growth factor beta-3 [K13377]
GDF2 (104316116): growth/differentiation factor 2 [K05503]
BMP10 (104324923): bone morphogenetic protein 10 [K22670]
BMP3 (104313511): LOW QUALITY PROTEIN: bone morphogenetic protein 3-like [K05496]
GDF10 (104316119): bone morphogenetic protein 3B [K22674]
MSTN (104316760): growth/differentiation factor 8 isoform X1 [K05497]
INHBA (104323015): inhibin beta A chain [K04667]
INHBB (104319013): inhibin beta B chain [K22687]
GDF1 (104324487): embryonic growth/differentiation factor 1 [K05495]
GDF9 (104320774): LOW QUALITY PROTEIN: growth/differentiation factor 9-like [K22673]
INHBC (104317974): inhibin beta C chain [K22688]
104314065: inhibin beta C chain-like [K22689]
104320973: bone morphogenetic protein 7-like [K21283]
BMP2 (104322454): bone morphogenetic protein 2 [K21283]
GDF5 (104320645): growth/differentiation factor 5 [K04664]
BMP6 (104322299): bone morphogenetic protein 6 [K16620]
BMP7 (104324366): bone morphogenetic protein 7 [K16621]
CCR8 (104312914): C-C chemokine receptor type 8 [K04183]
104318813: LOW QUALITY PROTEIN: C-C chemokine receptor type 8-like [K04183]
CCR9 (104318059): C-C chemokine receptor type 9 [K04184]
ACKR4 (104322796): atypical chemokine receptor 4 [K04186]
CCR7 (104319304): C-C chemokine receptor type 7 [K04182]
CCR4 (104325731): C-C chemokine receptor type 4 [K04179]
104312417: C-C chemokine receptor type 5-like [K04180]
CCR6 (104314411): C-C chemokine receptor type 6 [K04181]
104317195: C-X-C chemokine receptor type 2-like [K05050]
CXCR5 (104323462): LOW QUALITY PROTEIN: C-X-C chemokine receptor type 5-like [K04190]
CXCR4 (104317924): C-X-C chemokine receptor type 4 [K04189]
ACKR3 (104320870): atypical chemokine receptor 3 [K04304]
CXCR6 (104318056): C-X-C chemokine receptor type 6 [K04191]
XCR1 (104325402): chemokine XC receptor 1 [K04193]
CX3CR1 (104311797): CX3C chemokine receptor 1 [K04192]
IL2RA (104315769): interleukin-15 receptor subunit alpha [K05068]
IL2RB (104316499): interleukin-2 receptor subunit beta [K05069]
IL2RG (104315844): cytokine receptor common subunit gamma [K05070]
IL4R (104312245): interleukin-4 receptor subunit alpha isoform X1 [K05071]
IL7R (104316486): LOW QUALITY PROTEIN: interleukin-7 receptor subunit alpha [K05072]
IL21R (104310468): interleukin-21 receptor [K05075]
CRLF2 (104321443): cytokine receptor-like factor 2 [K05078]
IL5RA (104320854): interleukin-5 receptor subunit alpha [K05067]
104325312: granulocyte-macrophage colony-stimulating factor receptor subunit alpha-like [K05066]
104325313: granulocyte-macrophage colony-stimulating factor receptor subunit alpha-like [K05066]
IL13RA1 (104321639): interleukin-13 receptor subunit alpha-1 [K05076]
IL13RA2 (104320748): LOW QUALITY PROTEIN: interleukin-13 receptor subunit alpha-2 [K05077]
GHR (104325022): growth hormone receptor [K05080]
PRLR (104321277): prolactin receptor [K05081]
LEPR (104321315): leptin receptor [K05062]
IL6ST (104311316): interleukin-6 receptor subunit beta isoform X1 [K05060]
IL12RB2 (104321559): LOW QUALITY PROTEIN: interleukin-12 receptor subunit beta-2 [K05064]
IL31RA (104315108): LOW QUALITY PROTEIN: interleukin-31 receptor subunit alpha [K22630]
CNTFR (104318166): ciliary neurotrophic factor receptor subunit alpha [K05059]
LIFR (104319407): leukemia inhibitory factor receptor [K05058]
OSMR (104314488): oncostatin-M-specific receptor subunit beta [K05057]
IL10RB (104312371): interleukin-10 receptor subunit beta [K05135]
IL20RA (104322983): interleukin-20 receptor subunit alpha [K05136]
IL20RB (104318571): LOW QUALITY PROTEIN: interleukin-20 receptor subunit beta [K05137]
IFNAR1 (104316927): interferon alpha/beta receptor 1 [K05130]
IFNAR2 (104312569): interferon alpha/beta receptor 2 isoform X1 [K05131]
IFNGR1 (104317287): interferon gamma receptor 1 [K05132]
IFNGR2 (104315189): interferon gamma receptor 2 [K05133]
104322108: interleukin-1 receptor type 1-like isoform X1 [K04386]
IL1RAP (104324400): interleukin-1 receptor accessory protein [K04723]
IL1R2 (104317674): interleukin-1 receptor type 2 [K04387]
104321966: interleukin-1 receptor type 1-like [K05172]
IL18R1 (104323202): interleukin-18 receptor 1 [K05173]
IL18RAP (104323201): LOW QUALITY PROTEIN: interleukin-18 receptor accessory protein [K05174]
IL33R (104321967): interleukin-1 receptor-like 1 isoform X1 [K05171]
IL17RA (104318338): interleukin-17 receptor A [K05164]
CD4 (104322098): T-cell surface glycoprotein CD4-like [K06454]
CSF1R (104324084): LOW QUALITY PROTEIN: macrophage colony-stimulating factor 1 receptor [K05090; EC 2.7.10.1]
TNFRSF1A (104319623): tumor necrosis factor receptor superfamily member 1A-like [K03158]
TNFRSF1B (104310833): tumor necrosis factor receptor superfamily member 1B [K05141]
TNFRSF6B (104315544): LOW QUALITY PROTEIN: tumor necrosis factor receptor superfamily member 6B [K05143]
FAS (104314681): tumor necrosis factor receptor superfamily member 6 [K04390]
TNFRSF21 (104323894): LOW QUALITY PROTEIN: tumor necrosis factor receptor superfamily member 21 [K05157]
EDAR (104325265): tumor necrosis factor receptor superfamily member EDAR isoform X1 [K05162]
TNFRSF11B (104312097): tumor necrosis factor receptor superfamily member 11B [K05148]
TNFRSF11A (104325525): tumor necrosis factor receptor superfamily member 11A [K05147]
TNFRSF8 (104320029): tumor necrosis factor receptor superfamily member 8 [K05145]
CD40 (104313377): tumor necrosis factor receptor superfamily member 5-like [K03160]
TNFRSF4 (104313014): tumor necrosis factor receptor superfamily member 4 [K05142]
TNFRSF4 (104313013): tumor necrosis factor receptor superfamily member 18 isoform X1 [K05154]
TNFRSF17 (104323900): tumor necrosis factor receptor superfamily member 17 [K05153]
TNFRSF19 (104319576): tumor necrosis factor receptor superfamily member 19 [K05155]
RELL2 (104317166): RELT-like protein 2 [K26541]
RELL1 (104324429): RELT-like protein 1 [K26541]
TGFBR1 (104311551): TGF-beta receptor type-1 [K04674; EC 2.7.11.30]
TGFBR2 (104318414): TGF-beta receptor type-2 [K04388; EC 2.7.11.30]
ACVR2A (104315854): activin receptor type-2A [K04670; EC 2.7.11.30]
BMPR2 (104319959): bone morphogenetic protein receptor type-2 [K04671; EC 2.7.11.30]
ACVR2B (104325358): activin receptor type-2B [K13596; EC 2.7.11.30]
ACVR1B (104318197): activin receptor type-1B [K13567; EC 2.7.11.30]
ACVR1 (104311154): activin receptor type-1 [K04675; EC 2.7.11.30]
BMPR1A (104325452): bone morphogenetic protein receptor type-1A [K04673; EC 2.7.11.30]
BMPR1B (104318627): bone morphogenetic protein receptor type-1B [K13578; EC 2.7.11.30]
